Organism: candidate division MSBL1 archaeon SCGC-AAA259M10. Proteins placed by automatic annotation (unreviewed entries).

Other members. Genes: glyA (AKJ40_01480, A0A133V1L3)

Pathway: glycine biosynthesis (amino-acid biosynthesis) in candidate division MSBL1 archaeon SCGC-AAA259M10.
